A KEGG organism pathway
Organism: Termitidicoccus mucosus (Prokaryotes > Bacteria > Verrucomicrobiota > Termitidicoccus)
Derived from the reference map by orthology, which does not show that the pathway is active here.

[Reaction sequence 1]
1) Pyruvate => (S)-2-Acetolactate. (S)-2-Acetolactate + CO2 <=> 2 Pyruvate (R00226, EC 2.2.1.6). Catalysed by acetolactate synthase I/II/III large subunit: ilvB (OH491_07040), ilvB (OH491_07050), OH491_16015; acetolactate synthase I/III small subunit: OH491_07045, ilvN (OH491_08955).
2) (S)-2-Acetolactate <=> 3-Hydroxy-3-methyl-2-oxobutanoic acid (R05071, EC 1.1.1.86). Catalysed by ketol-acid reductoisomerase: ilvC (OH491_08950).
3) 3-Hydroxy-3-methyl-2-oxobutanoic acid <=> (R)-2,3-Dihydroxy-3-methylbutanoate. (R)-2,3-Dihydroxy-3-methylbutanoate + NADP+ <=> 3-Hydroxy-3-methyl-2-oxobutanoic acid + NADPH + H+ (R04440, EC 1.1.1.86). Catalysed by ketol-acid reductoisomerase: ilvC.
- Alternative to steps 2-3: (S)-2-Acetolactate => (R)-2,3-Dihydroxy-3-methylbutanoate. (R)-2,3-Dihydroxy-3-methylbutanoate + NADP+ <=> (S)-2-Acetolactate + NADPH + H+ (R04439, EC 1.1.1.86). Catalysed by ketol-acid reductoisomerase: ilvC.
4) (R)-2,3-Dihydroxy-3-methylbutanoate => 3-Methyl-2-oxobutanoic acid. (R)-2,3-Dihydroxy-3-methylbutanoate <=> 3-Methyl-2-oxobutanoic acid + H2O (R04441, EC 4.2.1.9). Catalysed by dihydroxy-acid dehydratase: OH491_03425, ilvD (OH491_08095), ilvD (OH491_18950).
5) 3-Methyl-2-oxobutanoic acid => L-Valine. L-Valine + 2-Oxoglutarate <=> 3-Methyl-2-oxobutanoic acid + L-Glutamate (R01214, EC 2.6.1.42). Catalysed by branched-chain amino acid aminotransferase: ilvE (OH491_02480), OH491_14615.
6) New starting compound: 2-Oxobutanoate => (S)-2-Aceto-2-hydroxybutanoate. Pyruvate + 2-Oxobutanoate <=> (S)-2-Aceto-2-hydroxybutanoate + CO2 (R08648, EC 2.2.1.6). Catalysed by acetolactate synthase I/II/III large subunit: ilvB, OH491_16015; acetolactate synthase I/III small subunit: OH491_07045, ilvN.
7) (S)-2-Aceto-2-hydroxybutanoate <=> (R)-3-Hydroxy-3-methyl-2-oxopentanoate (R05069, EC 1.1.1.86). Catalysed by ketol-acid reductoisomerase: ilvC.
8) (R)-3-Hydroxy-3-methyl-2-oxopentanoate <=> (R)-2,3-Dihydroxy-3-methylpentanoate. (R)-2,3-Dihydroxy-3-methylpentanoate + NADP+ <=> (R)-3-Hydroxy-3-methyl-2-oxopentanoate + NADPH + H+ (R05068, EC 1.1.1.86). Catalysed by ketol-acid reductoisomerase: ilvC.
9) (R)-2,3-Dihydroxy-3-methylpentanoate => (S)-3-Methyl-2-oxopentanoic acid. (R)-2,3-Dihydroxy-3-methylpentanoate <=> (S)-3-Methyl-2-oxopentanoic acid + H2O (R05070, EC 4.2.1.9). Catalysed by dihydroxy-acid dehydratase: OH491_03425, ilvD.
10) (S)-3-Methyl-2-oxopentanoic acid => L-Isoleucine. L-Isoleucine + 2-Oxoglutarate <=> (S)-3-Methyl-2-oxopentanoic acid + L-Glutamate (R02199, EC 2.6.1.42). Catalysed by branched-chain amino acid aminotransferase: ilvE, OH491_14615.

[Reaction sequence 2]
1) 3-Methyl-2-oxobutanoic acid + Acetyl-CoA => alpha-Isopropylmalate. alpha-Isopropylmalate + CoA <=> Acetyl-CoA + 3-Methyl-2-oxobutanoic acid + H2O (R01213, EC 2.3.3.13). Catalysed by 2-isopropylmalate synthase: leuA (OH491_05665), cimA (OH491_09600).
2) alpha-Isopropylmalate <=> (2R,3S)-3-Isopropylmalate. alpha-Isopropylmalate <=> 2-Isopropylmaleate + H2O (R03968, EC 4.2.1.33). Catalysed by 3-isopropylmalate/(R)-2-methylmalate dehydratase large subunit: leuC (OH491_07060); 3-isopropylmalate/(R)-2-methylmalate dehydratase small subunit: leuD (OH491_07055). Then: (2R,3S)-3-Isopropylmalate <=> 2-Isopropylmaleate + H2O (R04001, EC 4.2.1.33). Catalysed by 3-isopropylmalate/(R)-2-methylmalate dehydratase large subunit: leuC; 3-isopropylmalate/(R)-2-methylmalate dehydratase small subunit: leuD.
3) (2R,3S)-3-Isopropylmalate => 4-Methyl-2-oxopentanoate. (2R,3S)-3-Isopropylmalate + NAD+ <=> (2S)-2-Isopropyl-3-oxosuccinate + NADH + H+ (R04426, EC 1.1.1.85). Catalysed by 3-isopropylmalate dehydrogenase: leuB (OH491_03580). Then: 4-Methyl-2-oxopentanoate + CO2 <=> (2S)-2-Isopropyl-3-oxosuccinate (R01652). Non-enzymatic.

[Reaction sequence 3 (genes listed for only part of it)]
1) Pyruvate => (R)-2-Methylmalate. Reaction R07399. No gene is listed for this step.
2) (R)-2-Methylmalate => 2-Methylmaleate. (R)-2-Methylmalate <=> 2-Methylmaleate + H2O (R03896, EC 4.2.1.35). Catalysed by 3-isopropylmalate/(R)-2-methylmalate dehydratase large subunit: leuC; 3-isopropylmalate/(R)-2-methylmalate dehydratase small subunit: leuD.
3) 2-Methylmaleate => D-erythro-3-Methylmalate. 2-Methylmaleate + H2O <=> D-erythro-3-Methylmalate (R03898, EC 4.2.1.35). Catalysed by 3-isopropylmalate/(R)-2-methylmalate dehydratase large subunit: leuC; 3-isopropylmalate/(R)-2-methylmalate dehydratase small subunit: leuD.
4) D-erythro-3-Methylmalate => 2-Oxobutanoate. 2-Oxobutanoate + CO2 + NADH + H+ <=> D-erythro-3-Methylmalate + NAD+ (R00994, EC 1.1.1.85). Catalysed by 3-isopropylmalate dehydrogenase: leuB.

[Further reactions]
- L-Threonine => 2-Oxobutanoate. L-Threonine <=> 2-Oxobutanoate + Ammonia (R00996, EC 4.3.1.19). Catalysed by threonine dehydratase: OH491_14490.
- L-Leucine <=> 4-Methyl-2-oxopentanoate. L-Leucine + 2-Oxoglutarate <=> 4-Methyl-2-oxopentanoate + L-Glutamate (R01090, EC 2.6.1.42). Catalysed by branched-chain amino acid aminotransferase: ilvE, OH491_14615.

This pathway is Valine, leucine and isoleucine biosynthesis - Termitidicoccus mucosus.
KEGG pathway tmv00290
Class: Metabolism > Amino acid metabolism

[Modules complete in this genome]
- Valine/isoleucine biosynthesis, pyruvate => valine / 2-oxobutanoate => isoleucine (M00019)
- Isoleucine biosynthesis, threonine => 2-oxobutanoate => isoleucine (M00570)
- Leucine biosynthesis, 2-oxoisovalerate => 2-oxoisocaproate (M00432)
